EMBL GEMs Mucilaginibacter lappiensis ATCC BAA 1855: Methylglyoxal Metabolism
Organism: Mucilaginibacter lappiensis ATCC BAA 1855
5 reactions and 7 genes.
The model file names no subsystems; reactions are grouped by the subsystem or pathway that their identifiers have in BiGG, VMH, KEGG or MetaCyc, so a group may be only a fragment of its pathway.

1. Methylglyoxal synthase (MGSA), EC 4.2.3.3
   Dihydroxyacetone phosphate -> Methylglyoxal + Phosphate  (cytosol)
   Genes: WP_076375832.1 (can also be spontaneous)

2. Aldose reductase (methylglyoxal) (ALR2), EC 1.1.1.-
   H+ + Methylglyoxal + NADPH -> Acetol + NADP+  (cytosol)
   Genes: WP_076373690.1

3. L-Lactaldehyde:NADP+ 1-oxidoreductase (LALDO3), EC 1.2.1.49
   H+ + Methylglyoxal + NADPH -> L-Lactaldehyde + NADP+  (cytosol)
   Genes: WP_076370964.1

4. Lactoylglutathione lyase (LGTHL), EC 4.4.1.5
   Reduced glutathione + Methylglyoxal -> (R)-S-Lactoylglutathione  (cytosol)
   Genes: WP_076372414.1 or WP_076372739.1

5. Hydroxyacylglutathione hydrolase (GLYOX), EC 3.1.2.6
   H2O + (R)-S-Lactoylglutathione -> Reduced glutathione + H+ + D-Lactate  (cytosol)
   Genes: WP_076373929.1 or WP_076374134.1

Genes: WP_076373690.1, WP_076373929.1, WP_076374134.1, WP_076370964.1, WP_076372414.1, WP_076372739.1, WP_076375832.1